# Propanoate metabolism - Saccharomyces paradoxus
KEGG pathway spao00640
Organism: Saccharomyces paradoxus (Eukaryotes > Fungi > Ascomycetes > Saccharomycetes)
Derived from the reference map by orthology, which does not show that the pathway is active here.
Class: Metabolism > Carbohydrate metabolism

Malonate semialdehyde pathway, propanoyl-CoA => acetyl-CoA (module M00013, partly present):
1. Propanoyl-CoA <=> Propenoyl-CoA. Propanoyl-CoA + Oxygen <=> Propenoyl-CoA + Hydrogen peroxide (R12356, EC 1.3.3.6). Catalysed by acyl-CoA oxidase: SPAR_G00530.
2. Propenoyl-CoA <=> 3-Hydroxypropionyl-CoA. 3-Hydroxypropionyl-CoA <=> Propenoyl-CoA + H2O (R03045, EC 4.2.1.-). Catalysed by multifunctional beta-oxidation protein: SPAR_K02180.
3. 3-Hydroxypropionyl-CoA => 3-Hydroxypropanoate. 3-Hydroxypropanoate + CoA <=> 3-Hydroxypropionyl-CoA + H2O (R03158, EC 3.1.2.4). Catalysed by 3-hydroxyisobutyryl-CoA hydrolase: SPAR_D02560.
4. 3-Hydroxypropanoate <=> 3-Oxopropanoate. Reaction R01608. No gene is listed for this step.
5. 3-Oxopropanoate => Acetyl-CoA. Reaction R00705 or R00706. No gene is listed for this step.

Further reactions:
* 2-Methylcitrate => (Z)-But-2-ene-1,2,3-tricarboxylate. 2-Methylcitrate <=> (Z)-But-2-ene-1,2,3-tricarboxylate + H2O (R04424, EC 4.2.1.79). Catalysed by 2-methylcitrate dehydratase: SPAR_P02640.
* (2S,3R)-3-Hydroxybutane-1,2,3-tricarboxylate <=> Succinate. (2S,3R)-3-Hydroxybutane-1,2,3-tricarboxylate <=> Pyruvate + Succinate (R00409, EC 4.1.3.30). Catalysed by isocitrate/methylisocitrate lyase: SPAR_E01400, SPAR_P02680.
* Propanoyl-CoA <=> Propionyladenylate. Propionyladenylate + CoA <=> AMP + Propanoyl-CoA (R00926, EC 6.2.1.1). Catalysed by acetyl-CoA synthetase: SPAR_A00120, SPAR_L02010.
* Propionyladenylate <=> Propanoate. ATP + Propanoate <=> Diphosphate + Propionyladenylate (R01354, EC 6.2.1.1). Catalysed by acetyl-CoA synthetase: SPAR_A00120, SPAR_L02010.
* Enzyme N6-(dihydrolipoyl)lysine => Enzyme N6-(lipoyl)lysine. Enzyme N6-(dihydrolipoyl)lysine + NAD+ <=> Enzyme N6-(lipoyl)lysine + NADH + H+ (R07618, EC 1.8.1.4). Catalysed by dihydrolipoyl dehydrogenase: SPAR_F00440.
* beta-Alanine <=> 3-Oxopropanoate. beta-Alanine + 2-Oxoglutarate <=> 3-Oxopropanoate + L-Glutamate (R00908, EC 2.6.1.19). Catalysed by 4-aminobutyrate aminotransferase / (S)-3-amino-2-methylpropionate transaminase: SPAR_G02490.
* Acetyl-CoA => Malonyl-CoA. ATP + Acetyl-CoA + HCO3- <=> ADP + Orthophosphate + Malonyl-CoA (R00742, EC 6.4.1.2). Catalysed by acetyl-CoA carboxylase / biotin carboxylase 1: SPAR_M03230, SPAR_N03180.
* Succinate <=> Succinyl-CoA. GTP + Succinate + CoA <=> GDP + Orthophosphate + Succinyl-CoA (R00432, EC 6.2.1.4). Catalysed by succinyl-CoA synthetase alpha subunit: SPAR_O02720; succinyl-CoA synthetase beta subunit: SPAR_G04530.
* (S)-Lactaldehyde <=> Methylglyoxal. (S)-Lactaldehyde + NADP+ <=> Methylglyoxal + NADPH + H+ (R02260, EC 1.1.1.283). Catalysed by NADPH-dependent methylglyoxal reductase: SPAR_O00080.

Compounds on the reference map, across all species:
Acetyl-CoA; Oxaloacetate; Succinate; Thiamin diphosphate; Malonyl-CoA; Succinyl-CoA; beta-Alanine; Propanoyl-CoA; 2-Oxobutanoate; Glycerone phosphate; Propanoate; (S)-Lactate; 3-Oxopropanoate; (S)-Lactaldehyde; Propanal; Acrylic acid; Methylglyoxal; Propane-1,2-diol; (S)-Methylmalonyl-CoA; Propynoate; Lactoyl-CoA; Propenoyl-CoA; 3-Hydroxypropanoate; (R)-Methylmalonyl-CoA; Methylmalonate; 2-Methylcitrate; beta-Alanyl-CoA; Propanoyl phosphate; (Z)-But-2-ene-1,2,3-tricarboxylate; (2S,3R)-3-Hydroxybutane-1,2,3-tricarboxylate; Hydroxyacetone; 3-Hydroxypropionyl-CoA; Propane-1-ol; Propionyladenylate; 2-Hydroxybutanoic acid; 3-Oxopropionyl-CoA; (S)-Methylmalonate semialdehyde; Enzyme N6-(lipoyl)lysine; Enzyme N6-(dihydrolipoyl)lysine; 2-(alpha-Hydroxypropyl)thiamine diphosphate; Enzyme N6-(S-propyldihydrolipoyl)lysine; 2-Methyl-trans-aconitate

Related pathways:
* Glycolysis / Gluconeogenesis; Citrate cycle (TCA cycle); Glycine, serine and threonine metabolism; Cysteine and methionine metabolism; Valine, leucine and isoleucine degradation; beta-Alanine metabolism; Pyruvate metabolism; C5-Branched dibasic acid metabolism; Pantothenate and CoA biosynthesis
